Vesicle trafficking > exocytic trafficking > exocytosis regulation > Exocyst-associated SCD complex > component SCD2
Punica granatum, MapMan bin assignment (PLAZA 5.0)

Identifier: 22.5.2.1.2
Parent bin: Vesicle trafficking > exocytic trafficking > exocytosis regulation > Exocyst-associated SCD complex

Genes assigned to this bin (3):
- PGR004G1853
- PGR119G0468
- PGR119G0966
